Organism: Secundilactobacillus oryzae JCM 18671. Proteins placed by automatic annotation (unreviewed entries).

Sub-pathway: AMP from IMP
Step 1 of 2: adenylosuccinate synthase (EC 6.3.4.4). Genes: purA (LOSG293_040340, A0A081BGX0)
  IMP + L-aspartate + GTP = N(6)-(1,2-dicarboxyethyl)-AMP + GDP + phosphate + 2 H(+) [RHEA:15753]
Step 2 of 2: adenylosuccinate lyase (EC 4.3.2.2). Genes: purB (LOSG293_040350, A0A081BGX1)
  N(6)-(1,2-dicarboxyethyl)-AMP = fumarate + AMP [RHEA:16853]
  (2S)-2-[5-amino-1-(5-phospho-beta-D-ribosyl)imidazole-4-carboxamido]succinate = 5-amino-1-(5-phospho-beta-D-ribosyl)imidazole-4-carboxamide + fumarate [RHEA:23920]

Pathway: AMP biosynthesis via de novo pathway (purine metabolism) in Secundilactobacillus oryzae JCM 18671.
